Pathway: Cholinergic synapse - Hylobates moloch (silvery gibbon)
KEGG pathway hmh04725
Organism: Hylobates moloch (silvery gibbon) (Eukaryotes > Animals > Mammals > Primates)
Genes are placed on KEGG's reference pathway by orthology. The organism may not use every step.
Class: Organismal Systems > Nervous system

Acetylcholine (ACh) is a neurotransmitter widely distributed in the central (and also peripheral, autonomic and enteric) nervous system (CNS). In the CNS, ACh facilitates many functions, such as learning, memory, attention and motor control. When released in the synaptic cleft, ACh binds to two distinct types of receptors: Ionotropic nicotinic acetylcholine receptors (nAChR) and metabotropic muscarinic acetylcholine receptors (mAChRs). The activation of nAChR by ACh leads to the rapid influx of Na+ and Ca2+ and subsequent cellular depolarization. Activation of mAChRs is relatively slow (milliseconds to seconds) and, depending on the subtypes present (M1-M5), they directly alter cellular homeostasis of phospholipase C, inositol trisphosphate, cAMP, and free calcium. In the cleft, ACh may also be hydrolyzed by acetylcholinesterase (AChE) into choline and acetate. The choline derived from ACh hydrolysis is recovered by a presynaptic high-affinity choline transporter (CHT).

[Interactions and regulation (reference wiring, genes placed by orthology)]
  Calcium cation activates PRKCA/PRKCB/PRKCG.
  Acetylcholine activates CHRM2, CHRM4, 116482010 [CHRNA7], CHRM1/CHRM3/CHRM5, CHRM5, CHRM3, CHRM1 and CHRNA4 group (CHRNA4, CHRNB2, CHRNA3, CHRNB4, CHRNA6, 116482010 [CHRNA7]).
  CHRM2 activates GNAI3 group (GNAI3, GNAI1, GNAO1, GNB1, GNB3, GNB5, GNG2, GNG3, GNG4, GNG5, GNG5B, GNG7, GNG8, GNG10, GNG11, GNG12, GNG13, GNGT1, GNGT2, 116464223 [GNAI], 116464225 [GNAI], 116463853 [GNB2], 116463857 [GNB2], 116457866 [GNG5], 116476763 [GNG5], 116477213 [GNG5]).
  GNAI3 group inhibits CACNA1A/CACNA1B.
  CHRM4 activates GNAI3 group.
  CHRM1 activates GNAQ/GNA11.
  GNAQ/GNA11 activates PLCB4 group (PLCB4, PLCB1, PLCB3, PLCB2).
  PLCB4 group activates D-myo-Inositol 1,4,5-trisphosphate and Diacylglycerol.
  Diacylglycerol activates PRKCA/PRKCB/PRKCG.
  D-myo-Inositol 1,4,5-trisphosphate activates ITPR1/ITPR2/ITPR3.
  CHRM3 activates GNAQ/GNA11.
  CHRM5 activates GNAQ/GNA11.
  GNAI3 group activates KCNJ3/KCNJ6 and PIK3CG/PIK3R5/PIK3R6.
  GNAI3 group inhibits ADCY1 group (ADCY1, ADCY2, ADCY3, ADCY4, ADCY5, ADCY6, ADCY7, ADCY8, ADCY9).
  PIK3CG/PIK3R5/PIK3R6 indirectly activates HRAS/KRAS/NRAS.
  HRAS/KRAS/NRAS indirectly activates MAP2K1.
  MAP2K1 activates MAPK1/MAPK3 by phosphorylation.
  MAPK1/MAPK3 activates FOS.
  ADCY1 group activates 3',5'-Cyclic AMP.
  3',5'-Cyclic AMP activates PRKACG/PRKACB/PRKACA.
  PRKACG/PRKACB/PRKACA activates Sodium cation/Calcium cation.
  PRKACG/PRKACB/PRKACA activates ADCY1 group.
  PRKACG/PRKACB/PRKACA indirectly activates MAPK1/MAPK3.
  Sodium cation/Calcium cation activates CAMK2G group (CAMK2G, CAMK2D, CAMK2A, CAMK2B, CAMK4) and FYN.
  FYN activates PIK3CB group (PIK3CB, PIK3CA, PIK3CD, PIK3R1, PIK3R3, PIK3R2).
  PIK3CB group activates AKT3/AKT2/AKT1 by phosphorylation.
  AKT3/AKT2/AKT1 activates BCL2.
  CAMK2G group indirectly activates MAPK1/MAPK3.
  MAPK1/MAPK3 indirectly activates CREB1 group (CREB1, ATF4, CREB3L4, CREB3, CREB3L1, CREB3L3, CREB3L2, CREB5, 116810327 [ATF4]).
  CHRNA4 group activates JAK2.
  JAK2 activates PIK3CB group.

[Genes]
  FOS (116456218): protein c-Fos [K04379]
  ADCY2 (116457100): LOW QUALITY PROTEIN: adenylate cyclase type 2 [K08042; EC 4.6.1.1]
  CACNA1S (116457338): voltage-dependent L-type calcium channel subunit alpha-1S [K04857]
  GNG4 (116457634): guanine nucleotide-binding protein G(I)/G(S)/G(O) subunit gamma-4 [K04541]
  116457866: guanine nucleotide-binding protein G(I)/G(S)/G(O) subunit gamma-5-like [K04542]
  AKT3 (116457903): RAC-gamma serine/threonine-protein kinase isoform X1 [K04456; EC 2.7.11.1]
  CHRM3 (116458043): muscarinic acetylcholine receptor M3 [K04131]
  PRKACG (116458418): LOW QUALITY PROTEIN: cAMP-dependent protein kinase catalytic subunit gamma [K04345; EC 2.7.11.11]
  JAK2 (116458453): tyrosine-protein kinase JAK2 [K04447; EC 2.7.10.2]
  PIK3R5 (116458584): phosphoinositide 3-kinase regulatory subunit 5 isoform X1 [K21290]
  ATF4 (116458613): cyclic AMP-dependent transcription factor ATF-4 [K04374]
  PIK3R6 (116458845): phosphoinositide 3-kinase regulatory subunit 6 isoform X1 [K21290]
  MAPK1 (116459126): mitogen-activated protein kinase 1 [K04371; EC 2.7.11.24]
  KCNJ4 (116459387): inward rectifier potassium channel 4 [K04998]
  ITPR3 (116459671): inositol 1,4,5-trisphosphate receptor type 3 isoform X1 [K04960]
  CAMK2G (116459675): calcium/calmodulin-dependent protein kinase type II subunit gamma isoform X1 [K04515; EC 2.7.11.17]
  CHRNA4 (116460809): neuronal acetylcholine receptor subunit alpha-4 isoform X1 [K04806]
  PLCB4 (116461202): 1-phosphatidylinositol 4,5-bisphosphate phosphodiesterase beta-4 isoform X1 [K05858; EC 3.1.4.11]
  PLCB1 (116461370): 1-phosphatidylinositol 4,5-bisphosphate phosphodiesterase beta-1 isoform X2 [K05858; EC 3.1.4.11]
  KCNQ2 (116461392): potassium voltage-gated channel subfamily KQT member 2 [K04927]
  CHRNA6 (116461742): neuronal acetylcholine receptor subunit alpha-6 isoform X1 [K04808]
  ADCY6 (116461805): adenylate cyclase type 6 [K08046; EC 4.6.1.1]
  PIK3CB (116462105): phosphatidylinositol 4,5-bisphosphate 3-kinase catalytic subunit beta isoform isoform X1 [K00922; EC 2.7.1.153]
  ADCY9 (116462297): adenylate cyclase type 9 isoform X2 [K08049; EC 4.6.1.1]
  GNG13 (116462301): guanine nucleotide-binding protein G(I)/G(S)/G(O) subunit gamma-13 [K04547]
  PIK3R1 (116462749): phosphatidylinositol 3-kinase regulatory subunit alpha isoform X1 [K02649]
  CAMK2D (116463099): calcium/calmodulin-dependent protein kinase type II subunit delta isoform X2 [K04515; EC 2.7.11.17]
  116463849: acetylcholinesterase-like isoform X4 [K01049; EC 3.1.1.7]
  116463853: guanine nucleotide-binding protein G(I)/G(S)/G(T) subunit beta-2 isoform X1 [K04537]
  116463857: guanine nucleotide-binding protein G(I)/G(S)/G(T) subunit beta-2 isoform X1 [K04537]
  116463876: acetylcholinesterase isoform X4 [K01049; EC 3.1.1.7]
  116464223: guanine nucleotide-binding protein G(i) subunit alpha-2 isoform X1 [K04630]
  116464225: guanine nucleotide-binding protein G(i) subunit alpha-2 [K04630]
  HRAS (116466571): GTPase HRas isoform X3 [K02833]
  ITPR1 (116466681): inositol 1,4,5-trisphosphate receptor type 1 isoform X1 [K04958]
  ADCY5 (116466852): adenylate cyclase type 5 [K08045; EC 4.6.1.1]
  BCL2 (116468493): apoptosis regulator Bcl-2 [K02161]
  GNG3 (116468899): guanine nucleotide-binding protein G(I)/G(S)/G(O) subunit gamma-3 [K04540]
  CHRM1 (116468912): muscarinic acetylcholine receptor M1 [K04129]
  PLCB3 (116468938): 1-phosphatidylinositol 4,5-bisphosphate phosphodiesterase beta-3 [K05858; EC 3.1.4.11]
  KCNQ5 (116468959): potassium voltage-gated channel subfamily KQT member 5 isoform X1 [K04930]
  KCNQ1 (116469141): potassium voltage-gated channel subfamily KQT member 1 isoform X1 [K04926]
  CHRNB2 (116469355): neuronal acetylcholine receptor subunit beta-2 isoform X1 [K04813]
  CREB3L4 (116469376): cyclic AMP-responsive element-binding protein 3-like protein 4 isoform X1 [K09048]
  NRAS (116469568): GTPase NRas [K07828]
  GNAI3 (116469652): guanine nucleotide-binding protein G(i) subunit alpha-3 [K04630]
  GNG5 (116469841): guanine nucleotide-binding protein G(I)/G(S)/G(O) subunit gamma-5 [K04542]
  PRKACB (116469844): cAMP-dependent protein kinase catalytic subunit beta isoform X1 [K04345; EC 2.7.11.11]
  GNG12 (116469917): guanine nucleotide-binding protein G(I)/G(S)/G(O) subunit gamma-12 [K04347]
  MAPK3 (116470222): mitogen-activated protein kinase 3 [K04371; EC 2.7.11.24]
  CAMK4 (116470946): calcium/calmodulin-dependent protein kinase type IV [K05869; EC 2.7.11.17]
  FYN (116471050): tyrosine-protein kinase Fyn isoform X1 [K05703; EC 2.7.10.2]
  PRKCB (116471147): protein kinase C beta type isoform X1 [K19662; EC 2.7.11.13]
  ADCY7 (116471246): adenylate cyclase type 7 isoform X1 [K08047; EC 4.6.1.1]
  GNAO1 (116471265): guanine nucleotide-binding protein G(o) subunit alpha isoform X1 [K04534]
  CAMK2A (116471714): calcium/calmodulin-dependent protein kinase type II subunit alpha isoform X1 [K04515; EC 2.7.11.17]
  CACNA1C (116472525): voltage-dependent L-type calcium channel subunit alpha-1C isoform X1 [K04850]
  GNB3 (116472600): guanine nucleotide-binding protein G(I)/G(S)/G(T) subunit beta-3 [K07825]
  KRAS (116472788): GTPase KRas isoform X1 [K07827]
  ITPR2 (116472793): inositol 1,4,5-trisphosphate receptor type 2 [K04959]
  KCNQ4 (116473022): potassium voltage-gated channel subfamily KQT member 4 [K04929]
  PIK3R3 (116473104): phosphatidylinositol 3-kinase regulatory subunit gamma isoform X2 [K02649]
  CACNA1D (116473372): voltage-dependent L-type calcium channel subunit alpha-1D isoform X9 [K04851]
  GNGT2 (116474673): guanine nucleotide-binding protein G(I)/G(S)/G(O) subunit gamma-T2 [K04549]
  CREB3 (116475074): cyclic AMP-responsive element-binding protein 3 [K09048]
  GNAQ (116475178): guanine nucleotide-binding protein G(q) subunit alpha [K04634]
  GNG10 (116475542): guanine nucleotide-binding protein G(I)/G(S)/G(O) subunit gamma-10 [K04545]
  CACNA1B (116475947): voltage-dependent N-type calcium channel subunit alpha-1B isoform X1 [K04849]
  CHRM4 (116476301): muscarinic acetylcholine receptor M4 [K04132]
  CREB3L1 (116476303): cyclic AMP-responsive element-binding protein 3-like protein 1 [K09048]
  116476763: guanine nucleotide-binding protein G(I)/G(S)/G(O) subunit gamma-5 [K04542]
  116477213: guanine nucleotide-binding protein G(I)/G(S)/G(O) subunit gamma-5-like [K04542]
  KCNJ14 (116478256): ATP-sensitive inward rectifier potassium channel 14 [K05007]
  GNG8 (116478306): guanine nucleotide-binding protein G(I)/G(S)/G(O) subunit gamma-8 isoform X1 [K04544]
  CACNA1A (116478572): voltage-dependent P/Q-type calcium channel subunit alpha-1A isoform X2 [K04344]
  PRKACA (116478588): cAMP-dependent protein kinase catalytic subunit alpha isoform X1 [K04345; EC 2.7.11.11]
  PIK3R2 (116478691): phosphatidylinositol 3-kinase regulatory subunit beta [K02649]
  PRKCG (116479165): protein kinase C gamma type [K19663; EC 2.7.11.13]
  CHAT (116479318): LOW QUALITY PROTEIN: choline O-acetyltransferase [K00623; EC 2.3.1.6]
  SLC18A3 (116479324): vesicular acetylcholine transporter [K14636]
  ADCY3 (116480405): adenylate cyclase type 3 isoform X1 [K08043; EC 4.6.1.1]
  AKT2 (116480683): RAC-beta serine/threonine-protein kinase [K04456; EC 2.7.11.1]
  PIK3CA (116481263): phosphatidylinositol 4,5-bisphosphate 3-kinase catalytic subunit alpha isoform isoform X1 [K00922; EC 2.7.1.153]
  GNB5 (116481481): guanine nucleotide-binding protein subunit beta-5 [K04539]
  KCNJ6 (116481525): G protein-activated inward rectifier potassium channel 2 isoform X1 [K05000]
  PLCB2 (116481969): 1-phosphatidylinositol 4,5-bisphosphate phosphodiesterase beta-2 isoform X6 [K05858; EC 3.1.4.11]
  116482010: nicotinic acetylcholine receptor alpha-7 [K04809]
  CHRNA3 (116482079): neuronal acetylcholine receptor subunit alpha-3 [K04805]
  MAP2K1 (116482295): dual specificity mitogen-activated protein kinase kinase 1 [K04368; EC 2.7.12.2]
  CHRNB4 (116482527): neuronal acetylcholine receptor subunit beta-4 isoform X1 [K04815]
  CHRM5 (116482614): muscarinic acetylcholine receptor M5 [K04133]
  GNA11 (116483096): guanine nucleotide-binding protein subunit alpha-11 [K04635]
  GNG7 (116483152): guanine nucleotide-binding protein G(I)/G(S)/G(O) subunit gamma-7 [K04543]
  SLC5A7 (116483393): high affinity choline transporter 1 isoform X1 [K14387]
  CREB3L3 (116483538): cyclic AMP-responsive element-binding protein 3-like protein 3 isoform X1 [K09048]
  KCNJ2 (116483602): inward rectifier potassium channel 2 [K04996]
  KCNJ12 (116483637): ATP-sensitive inward rectifier potassium channel 12 isoform X1 [K05005]
  PRKCA (116483969): protein kinase C alpha type [K02677; EC 2.7.11.13]
  GNG2 (116484566): guanine nucleotide-binding protein G(I)/G(S)/G(O) subunit gamma-2 isoform X3 [K07826]
  ADCY4 (116484980): adenylate cyclase type 4 isoform X1 [K08044; EC 4.6.1.1]
  AKT1 (116485139): RAC-alpha serine/threonine-protein kinase isoform X1 [K04456; EC 2.7.11.1]
  116810327: cyclic AMP-dependent transcription factor ATF-4 [K04374]
  CREB1 (116810385): cyclic AMP-responsive element-binding protein 1 isoform X3 [K05870]
  KCNJ3 (116810787): G protein-activated inward rectifier potassium channel 1 isoform X2 [K04997]
  CACNA1F (116811686): voltage-dependent L-type calcium channel subunit alpha-1F isoform X1 [K04853]
  GNG5B (116811956): guanine nucleotide-binding protein G(I)/G(S)/G(O) subunit gamma-5B [K04542]
  ADCY1 (116812469): adenylate cyclase type 1 [K08041; EC 4.6.1.1]
  CAMK2B (116812488): calcium/calmodulin-dependent protein kinase type II subunit beta isoform X1 [K04515; EC 2.7.11.17]
  CREB5 (116812715): cyclic AMP-responsive element-binding protein 5 isoform X5 [K09047]
  GNB1 (116812793): guanine nucleotide-binding protein G(I)/G(S)/G(T) subunit beta-1 [K04536]
  PIK3CD (116812889): phosphatidylinositol 4,5-bisphosphate 3-kinase catalytic subunit delta isoform isoform X1 [K00922; EC 2.7.1.153]
  ADCY8 (116813595): adenylate cyclase type 8 isoform X1 [K08048; EC 4.6.1.1]
  KCNQ3 (116813597): potassium voltage-gated channel subfamily KQT member 3 isoform X1 [K04928]
  GNG11 (116814102): guanine nucleotide-binding protein G(I)/G(S)/G(O) subunit gamma-11 [K04546]
  GNGT1 (116814103): guanine nucleotide-binding protein G(T) subunit gamma-T1 [K04548]
  GNAI1 (116814165): guanine nucleotide-binding protein G(i) subunit alpha-1 [K04630]
  PIK3CG (116814224): phosphatidylinositol 4,5-bisphosphate 3-kinase catalytic subunit gamma isoform isoform X1 [K21289; EC 2.7.1.153]
  CHRM2 (116814401): muscarinic acetylcholine receptor M2 [K04130]
  CREB3L2 (116814406): cyclic AMP-responsive element-binding protein 3-like protein 2 [K09048]

[Compounds on the reference map, across all species]
CoA; Acetyl-CoA; Acetate; Calcium cation; Choline; Diacylglycerol; Potassium cation; 3',5'-Cyclic AMP; D-myo-Inositol 1,4,5-trisphosphate; Sodium cation; Acetylcholine; 1-Phosphatidyl-D-myo-inositol 4,5-bisphosphate

[Related pathways]
  Glycerophospholipid metabolism; MAPK signaling pathway; Calcium signaling pathway; Synaptic vesicle cycle; Fat digestion and absorption
